EMBL GEMs Brachybacterium faecium DSM 4810: Glycine, serine and threonine metabolism
Organism: Brachybacterium faecium DSM 4810
4 reactions and 2 genes.
The model file names no subsystems; reactions are grouped by the subsystem or pathway that their identifiers have in BiGG, VMH, KEGG or MetaCyc, so a group may be only a fragment of its pathway.

- Betaine aldehyde + H2O + Nicotinamide adenine dinucleotide => Glycine betaine + 2 H+ + Nicotinamide adenine dinucleotide - reduced in the cytosol. Betaine-aldehyde dehydrogenase (EC 1.2.1.8), encoded by YP_003155642.1.
- Glycine betaine + L-Homocysteine => L-Methionine + N,N-Dimethylglycine in the cytosol. Betaine-homocysteine S-methyltransferase (EC 2.1.1.5), no gene assigned.
- Flavin adenine dinucleotide oxidized + H2O + N,N-Dimethylglycine <=> Flavin adenine dinucleotide reduced + Formaldehyde + Sarcosine in the cytosol. DMGDH, no gene assigned.
- Glycine + H+ + Lipoylprotein => CO2 + S Aminomethyldihydrolipoylprotein in the cytosol. Glycine-cleavage complex (EC 1.4.4.2), encoded by YP_003154673.1.

Genes: YP_003155642.1, YP_003154673.1